Vesicle trafficking > endocytic trafficking > ubiquitylated cargo adaptation > cargo deubiquitination > deubiquitinase (AMSH)
Citrus clementina, MapMan bin assignment (PLAZA 5.0)

Identifier: 22.4.3.2.1
Parent bin: Vesicle trafficking > endocytic trafficking > ubiquitylated cargo adaptation > cargo deubiquitination

Genes assigned to this bin (3):
- LOC18046131 (AMSH-like ubiquitin thioesterase 1)
- LOC18044136 (AMSH-like ubiquitin thioesterase 2)
- LOC18031981 (AMSH-like ubiquitin thioesterase 3)
